Phenylacetate degradation in Flexivirga aerilata

Class: Aromatic compound metabolism. Proteins placed by automatic annotation (unreviewed entries).

Member: phenylacetate--CoA ligase (EC 6.2.1.30). Genes: paaF (HJ588_04805, A0A849AFC9)
  2-phenylacetate + ATP + CoA = phenylacetyl-CoA + AMP + diphosphate [RHEA:20956]
